Betaine biosynthesis via choline pathway in Breoghania corrubedonensis

Class: Amine and polyamine biosynthesis. Proteins placed by automatic annotation (unreviewed entries).

Sub-pathway: betaine aldehyde from choline (cytochrome c reductase route)
Step 1 of 1: choline dehydrogenase (EC 1.1.99.1). Genes: C8N35_106173 (A0A2T5V7Q3)
  choline + A = betaine aldehyde + AH2 [RHEA:17433]

Sub-pathway: betaine from betaine aldehyde
Step 1 of 1: betaine-aldehyde dehydrogenase (EC 1.2.1.8). Genes: betB (C8N35_106174, A0A2T5V7R2)
  betaine aldehyde + NAD(+) + H2O = glycine betaine + NADH + 2 H(+) [RHEA:15305]
  betaine aldehyde + NADP(+) + H2O = glycine betaine + NADPH + 2 H(+) [RHEA:30067]

Not placed at a step:
Other members. Genes: betI (C8N35_106172, A0A2T5V7Q4)
